A KEGG organism pathway
Organism: Psychrobacter arcticus (Prokaryotes > Bacteria > other Gammaproteobacteria > Psychrobacter)
The steps and any description are KEGG's general ones. This genome's genes are matched to them by orthology.

[Reaction sequence 1 (genes listed for only part of it)]
(1) L-Leucine <=> 4-Methyl-2-oxopentanoate. L-Leucine + 2-Oxoglutarate <=> 4-Methyl-2-oxopentanoate + L-Glutamate (R01090, EC 2.6.1.42). Catalysed by branched-chain amino acid aminotransferase: ilvE (Psyc_1216).
(2) 4-Methyl-2-oxopentanoate + Enzyme N6-(lipoyl)lysine => [Dihydrolipoyllysine-residue (2-methylpropanoyl)transferase] S-(3-methylbutanoyl)dihydrolipoyllysine. Reaction R07601 then R07602. No gene is listed for this step.
(3) [Dihydrolipoyllysine-residue (2-methylpropanoyl)transferase] S-(3-methylbutanoyl)dihydrolipoyllysine => 3-Methylbutanoyl-CoA + Enzyme N6-(dihydrolipoyl)lysine. Reaction R04097. No gene is listed for this step.
(4) Enzyme N6-(dihydrolipoyl)lysine => Enzyme N6-(lipoyl)lysine. Enzyme N6-(dihydrolipoyl)lysine + NAD+ <=> Enzyme N6-(lipoyl)lysine + NADH + H+ (R07618, EC 1.8.1.4). Catalysed by dihydrolipoyl dehydrogenase: lpdG (Psyc_0104), Psyc_0768.
(5) From the product of step 3: 3-Methylbutanoyl-CoA => 3-Methylcrotonyl-CoA. 3-Methylbutanoyl-CoA + FAD <=> 3-Methylcrotonyl-CoA + FADH2 (R04095, EC 1.3.8.4). Catalysed by isovaleryl-CoA dehydrogenase: acd (Psyc_0313).
(6) 3-Methylcrotonyl-CoA => 3-Methylglutaconyl-CoA. ATP + 3-Methylcrotonyl-CoA + HCO3- <=> ADP + Orthophosphate + 3-Methylglutaconyl-CoA (R04138, EC 6.4.1.4). Catalysed by 3-methylcrotonyl-CoA carboxylase alpha subunit: Psyc_0311; 3-methylcrotonyl-CoA carboxylase beta subunit: Psyc_0309.
(7) 3-Methylglutaconyl-CoA <=> (S)-3-Hydroxy-3-methylglutaryl-CoA. (S)-3-Hydroxy-3-methylglutaryl-CoA <=> 3-Methylglutaconyl-CoA + H2O (R02085, EC 4.2.1.18). Catalysed by methylglutaconyl-CoA hydratase: Psyc_0310.
(8) (S)-3-Hydroxy-3-methylglutaryl-CoA => Acetoacetate. (S)-3-Hydroxy-3-methylglutaryl-CoA <=> Acetyl-CoA + Acetoacetate (R01360, EC 4.1.3.4). Catalysed by hydroxymethylglutaryl-CoA lyase: mvaB (Psyc_0312).

[Further reactions]
2-Methylbut-2-enoyl-CoA => (2S,3S)-3-Hydroxy-2-methylbutanoyl-CoA. (2S,3S)-3-Hydroxy-2-methylbutanoyl-CoA <=> 2-Methylbut-2-enoyl-CoA + H2O (R04204, EC 4.2.1.17). Catalysed by enoyl-CoA hydratase: Psyc_1171; 3-hydroxyacyl-CoA dehydrogenase / enoyl-CoA hydratase / 3-hydroxybutyryl-CoA epimerase: Psyc_1399; 3-hydroxyacyl-CoA dehydrogenase / enoyl-CoA hydratase / 3-hydroxybutyryl-CoA epimerase / enoyl-CoA isomerase: fadB (Psyc_1934).
(2S,3S)-3-Hydroxy-2-methylbutanoyl-CoA <=> 2-Methylacetoacetyl-CoA. (2S,3S)-3-Hydroxy-2-methylbutanoyl-CoA + NAD+ <=> 2-Methylacetoacetyl-CoA + NADH + H+ (R04203, EC 1.1.1.35). Catalysed by 3-hydroxyacyl-CoA dehydrogenase / enoyl-CoA hydratase / 3-hydroxybutyryl-CoA epimerase: Psyc_1399; 3-hydroxyacyl-CoA dehydrogenase / enoyl-CoA hydratase / 3-hydroxybutyryl-CoA epimerase / enoyl-CoA isomerase: fadB.
2-Methylacetoacetyl-CoA => Propanoyl-CoA + Acetyl-CoA. Propanoyl-CoA + Acetyl-CoA <=> CoA + 2-Methylacetoacetyl-CoA (R00927, EC 2.3.1.16). Catalysed by acetyl-CoA acyltransferase: fadA (Psyc_1933).
Acetyl-CoA <=> Acetoacetyl-CoA. 2 Acetyl-CoA <=> CoA + Acetoacetyl-CoA (R00238, EC 2.3.1.16, 2.3.1.9). Catalysed by acetyl-CoA C-acetyltransferase: Psyc_0252, Psyc_1310, fadA4 (Psyc_1398); acetyl-CoA acyltransferase: fadA.
2-Methylprop-2-enoyl-CoA => (S)-3-Hydroxyisobutyryl-CoA. 2-Methylprop-2-enoyl-CoA + H2O <=> (S)-3-Hydroxyisobutyryl-CoA (R04224, EC 4.2.1.17). Catalysed by enoyl-CoA hydratase: Psyc_1171; 3-hydroxyacyl-CoA dehydrogenase / enoyl-CoA hydratase / 3-hydroxybutyryl-CoA epimerase: Psyc_1399; 3-hydroxyacyl-CoA dehydrogenase / enoyl-CoA hydratase / 3-hydroxybutyryl-CoA epimerase / enoyl-CoA isomerase: fadB.
(S)-3-Hydroxyisobutyrate <=> (S)-Methylmalonate semialdehyde. (S)-3-Hydroxyisobutyrate + NAD+ <=> (S)-Methylmalonate semialdehyde + NADH + H+ (R05066, EC 1.1.1.31). Catalysed by 3-hydroxyisobutyrate dehydrogenase: mmsB (Psyc_0904).
(S)-Methylmalonate semialdehyde => Methylmalonate. (S)-Methylmalonate semialdehyde + NAD+ + H2O <=> Methylmalonate + NADH + H+ (R03869, EC 1.2.1.3). Catalysed by aldehyde dehydrogenase (NAD+): Psyc_1350.
3-Methylcrotonyl-CoA <=> 3-Hydroxyisovaleryl-CoA. 3-Hydroxyisovaleryl-CoA <=> 3-Methylcrotonyl-CoA + H2O (R04137, EC 4.2.1.17). Catalysed by enoyl-CoA hydratase: Psyc_1171; 3-hydroxyacyl-CoA dehydrogenase / enoyl-CoA hydratase / 3-hydroxybutyryl-CoA epimerase: Psyc_1399; 3-hydroxyacyl-CoA dehydrogenase / enoyl-CoA hydratase / 3-hydroxybutyryl-CoA epimerase / enoyl-CoA isomerase: fadB.
Acetoacetate <=> Acetoacetyl-CoA. Succinyl-CoA + Acetoacetate <=> Succinate + Acetoacetyl-CoA (R00410, EC 2.8.3.5). Catalysed by 3-oxoacid CoA-transferase subunit A: lpsI (Psyc_1430); 3-oxoacid CoA-transferase subunit B: Psyc_1429.
L-Valine <=> 3-Methyl-2-oxobutanoic acid. L-Valine + 2-Oxoglutarate <=> 3-Methyl-2-oxobutanoic acid + L-Glutamate (R01214, EC 2.6.1.42). Catalysed by branched-chain amino acid aminotransferase: ilvE.
2-Methyl-3-oxopropanoate => Propanoyl-CoA. 2-Methyl-3-oxopropanoate + CoA + NAD+ <=> Propanoyl-CoA + CO2 + NADH + H+ (R00922, EC 1.2.1.27). Catalysed by malonate-semialdehyde dehydrogenase (acetylating) / methylmalonate-semialdehyde dehydrogenase: mmsA (Psyc_0900).
L-Isoleucine <=> (S)-3-Methyl-2-oxopentanoic acid. L-Isoleucine + 2-Oxoglutarate <=> (S)-3-Methyl-2-oxopentanoic acid + L-Glutamate (R02199, EC 2.6.1.42). Catalysed by branched-chain amino acid aminotransferase: ilvE.
L-3-Aminoisobutanoate <=> (S)-Methylmalonate semialdehyde. L-3-Aminoisobutanoate + 2-Oxoglutarate <=> (S)-Methylmalonate semialdehyde + L-Glutamate (R04188, EC 2.6.1.22). Catalysed by 4-aminobutyrate aminotransferase / (S)-3-amino-2-methylpropionate transaminase / 5-aminovalerate transaminase: gabT (Psyc_0809).

This pathway is Valine, leucine and isoleucine degradation - Psychrobacter arcticus.
KEGG pathway par00280
Class: Metabolism > Amino acid metabolism
